7-cyano-7-deazaguanine biosynthesis in Companilactobacillus halodurans

Class: Purine metabolism. Proteins placed by automatic annotation (unreviewed entries).

Member: 6-carboxytetrahydropterin synthase (EC 4.1.2.50). Genes: FHL05_01685 (A0A5P0ZPU0)
  7,8-dihydroneopterin 3'-triphosphate + H2O = 6-carboxy-5,6,7,8-tetrahydropterin + triphosphate + acetaldehyde + 2 H(+) [RHEA:27966]
